MapMan bin: Cellular respiration > glycolysis > cytosolic glycolysis > triose-phosphate isomerase
Species: Brassica rapa
Database: MapMan bin assignment (PLAZA 5.0)
Identifier: 2.1.1.3
Parent bin: Cellular respiration > glycolysis > cytosolic glycolysis

Genes assigned to this bin (1):
- BraA04t16160Z
